One subsystem of 2060068.4 (emmamglass/ProbioticsAndWomensHealth), a genome-scale metabolic model of Chimaeribacter coloradensis: 4 reactions and 1 gene.
The model file names no subsystems; reactions are grouped by the subsystem or pathway that their identifiers have in BiGG, VMH, KEGG or MetaCyc, so a group may be only a fragment of its pathway.

1. (-)-Limonene,NADPH:oxygen oxidoreductase (6-hydroxylating), EC 1.14.13.48
   NADPH + O2 + H+ + Limonene => (-)-trans-Carveol + H2O + NADP  (cytosol)
   Genes: ag:AAC25032

2. Carveol Dehydrogenase, EC 1.1.1.243
   NADP + (-)-trans-Carveol <=> Carvol + NADPH + H+  (cytosol)
   Genes: ag:AAC25032

3. (-)-Limonene,NADPH:oxygen oxidoreductase (7-hydroxylating), EC 1.14.13.49
   NADPH + O2 + H+ + Limonene => Perillyl alcohol + H2O + NADP  (cytosol)
   Genes: ag:AAC25032

4. Geranyl-Diphosphate Diphosphate-Lyase [Cyclizing, (-)-Endo-Fenchol-Forming], EC 4.2.3.10
   H2O + Geranyldiphosphate <=> Fenchyl alcohol + PPi + H+  (cytosol)

Subsystem: Monoterpenoid biosynthesis